Carbapenem biosynthesis - Ralstonia wenshanensis
KEGG pathway rwe00332
Organism: Ralstonia wenshanensis (Prokaryotes > Bacteria > Betaproteobacteria > Ralstonia)
Genes are placed on KEGG's reference pathway by orthology. The organism may not use every step.
Only part of this genome's gene assignments is listed here.
Class: Metabolism > Biosynthesis of other secondary metabolites

[Reactions]
- L-Glutamate => L-Glutamyl 5-phosphate. ATP + L-Glutamate <=> ADP + L-Glutamyl 5-phosphate (R00239, EC 2.7.2.11). Catalysed by glutamate 5-kinase: KOL96_20910.
- L-Glutamyl 5-phosphate => L-Glutamate 5-semialdehyde. L-Glutamate 5-semialdehyde + Orthophosphate + NADP+ <=> L-Glutamyl 5-phosphate + NADPH + H+ (R03313, EC 1.2.1.41). Catalysed by glutamate-5-semialdehyde dehydrogenase: KOL96_20485.
